Amino acid metabolism > biosynthesis > pyruvate family > pyruvate-derived amino acids > leucine > isopropylmalate isomerase heterodimer > large subunit
Dioscorea dumetorum, MapMan bin assignment (PLAZA 5.0)

Identifier: 4.1.3.2.5.2.1
Parent bin: Amino acid metabolism > biosynthesis > pyruvate family > pyruvate-derived amino acids > leucine > isopropylmalate isomerase heterodimer

Genes assigned to this bin (1):
- DDU739G0058
